Central Metabolism in Sphingorhabdus marina DSM 22363
Subsystem of EMBL GEMs Sphingorhabdus marina DSM 22363, a genome-scale metabolic model of Sphingorhabdus marina DSM 22363. It holds 3 reactions and 6 genes.
The model file names no subsystems; reactions are grouped by the subsystem or pathway that their identifiers have in BiGG, VMH, KEGG or MetaCyc, so a group may be only a fragment of its pathway.

reaction | equation | compartment | EC | gene rule | PMID
Glycerol-3-phosphate dehydrogenase (FAD) | FAD + Glycerol 3-phosphate => Dihydroxyacetone phosphate + FADH2 | cytosol | 1.1.99.5 | WP_074206372.1 | -
3-oxoacid CoA-transferase (Succinyl-CoA: acetoacetate) | Acetoacetate + Succinyl-CoA => Acetoacetyl-CoA + Succinate | cytosol | 2.8.3.5 | WP_074204052.1 or WP_074204621.1 or (WP_074204050.1 and WP_074204052.1) or (WP_074204050.1 and WP_074204622.1) or (WP_074204052.1 and WP_074204621.1) | -
Pyruvate,phosphate dikinase. | ATP + Phosphate + Pyruvate => AMP + H+ + Phosphoenolpyruvate + Diphosphate | cytosol | 2.7.9.1 | WP_074205371.1 | -

Genes: WP_074206372.1, WP_074204052.1, WP_074204621.1, WP_074204050.1, WP_074204622.1, WP_074205371.1